7-cyano-7-deazaguanine biosynthesis in Aquifex aeolicus VF5

Class: Purine metabolism. Proteins placed by automatic annotation (unreviewed entries).

Member: 6-carboxytetrahydropterin synthase (EC 4.1.2.50). Genes: aq_853 (O67020)
  7,8-dihydroneopterin 3'-triphosphate + H2O = 6-carboxy-5,6,7,8-tetrahydropterin + triphosphate + acetaldehyde + 2 H(+) [RHEA:27966]
